A KEGG organism pathway
Organism: Mycobacterium xenopi (Prokaryotes > Bacteria > Actinomycetota > Mycobacterium)
Derived from the reference map by orthology, which does not show that the pathway is active here.

[Reaction sequence 1]
Step 1: Pyruvate => (S)-2-Acetolactate. (S)-2-Acetolactate + CO2 <=> 2 Pyruvate (R00226, EC 2.2.1.6). Catalysed by acetolactate synthase I/II/III large subunit: ilvX (MYXE_06350), MYXE_06990, ilvB (MYXE_33970), MYXE_39350, MYXE_46300, MYXE_48110; acetolactate synthase I/III small subunit: ilvH (MYXE_33960).
Step 2: (S)-2-Acetolactate <=> 3-Hydroxy-3-methyl-2-oxobutanoic acid (R05071, EC 1.1.1.86). Catalysed by ketol-acid reductoisomerase: ilvC (MYXE_33950).
Step 3: 3-Hydroxy-3-methyl-2-oxobutanoic acid <=> (R)-2,3-Dihydroxy-3-methylbutanoate. (R)-2,3-Dihydroxy-3-methylbutanoate + NADP+ <=> 3-Hydroxy-3-methyl-2-oxobutanoic acid + NADPH + H+ (R04440, EC 1.1.1.86). Catalysed by ketol-acid reductoisomerase: ilvC.
- Alternative to steps 2-3: (S)-2-Acetolactate => (R)-2,3-Dihydroxy-3-methylbutanoate. (R)-2,3-Dihydroxy-3-methylbutanoate + NADP+ <=> (S)-2-Acetolactate + NADPH + H+ (R04439, EC 1.1.1.86). Catalysed by ketol-acid reductoisomerase: ilvC.
Step 4: (R)-2,3-Dihydroxy-3-methylbutanoate => 3-Methyl-2-oxobutanoic acid. (R)-2,3-Dihydroxy-3-methylbutanoate <=> 3-Methyl-2-oxobutanoic acid + H2O (R04441, EC 4.2.1.9). Catalysed by dihydroxy-acid dehydratase: ilvD (MYXE_46930).
Step 5: 3-Methyl-2-oxobutanoic acid => L-Valine. L-Valine + 2-Oxoglutarate <=> 3-Methyl-2-oxobutanoic acid + L-Glutamate (R01214, EC 2.6.1.42). Catalysed by branched-chain amino acid aminotransferase: ilvE (MYXE_21380).
Step 6: New starting compound: 2-Oxobutanoate => (S)-2-Aceto-2-hydroxybutanoate. Pyruvate + 2-Oxobutanoate <=> (S)-2-Aceto-2-hydroxybutanoate + CO2 (R08648, EC 2.2.1.6). Catalysed by acetolactate synthase I/II/III large subunit: ilvX, MYXE_06990, ilvB, MYXE_39350, MYXE_46300, MYXE_48110; acetolactate synthase I/III small subunit: ilvH.
Step 7: (S)-2-Aceto-2-hydroxybutanoate <=> (R)-3-Hydroxy-3-methyl-2-oxopentanoate (R05069, EC 1.1.1.86). Catalysed by ketol-acid reductoisomerase: ilvC.
Step 8: (R)-3-Hydroxy-3-methyl-2-oxopentanoate <=> (R)-2,3-Dihydroxy-3-methylpentanoate. (R)-2,3-Dihydroxy-3-methylpentanoate + NADP+ <=> (R)-3-Hydroxy-3-methyl-2-oxopentanoate + NADPH + H+ (R05068, EC 1.1.1.86). Catalysed by ketol-acid reductoisomerase: ilvC.
Step 9: (R)-2,3-Dihydroxy-3-methylpentanoate => (S)-3-Methyl-2-oxopentanoic acid. (R)-2,3-Dihydroxy-3-methylpentanoate <=> (S)-3-Methyl-2-oxopentanoic acid + H2O (R05070, EC 4.2.1.9). Catalysed by dihydroxy-acid dehydratase: ilvD.
Step 10: (S)-3-Methyl-2-oxopentanoic acid => L-Isoleucine. L-Isoleucine + 2-Oxoglutarate <=> (S)-3-Methyl-2-oxopentanoic acid + L-Glutamate (R02199, EC 2.6.1.42). Catalysed by branched-chain amino acid aminotransferase: ilvE.

[Reaction sequence 2]
Step 1: 3-Methyl-2-oxobutanoic acid + Acetyl-CoA => alpha-Isopropylmalate. alpha-Isopropylmalate + CoA <=> Acetyl-CoA + 3-Methyl-2-oxobutanoic acid + H2O (R01213, EC 2.3.3.13). Catalysed by 2-isopropylmalate synthase: leuA (MYXE_03530).
Step 2: alpha-Isopropylmalate <=> (2R,3S)-3-Isopropylmalate. alpha-Isopropylmalate <=> 2-Isopropylmaleate + H2O (R03968, EC 4.2.1.33). Catalysed by 3-isopropylmalate/(R)-2-methylmalate dehydratase large subunit: leuC (MYXE_33840); 3-isopropylmalate/(R)-2-methylmalate dehydratase small subunit: leuD (MYXE_33830). Then: (2R,3S)-3-Isopropylmalate <=> 2-Isopropylmaleate + H2O (R04001, EC 4.2.1.33). Catalysed by 3-isopropylmalate/(R)-2-methylmalate dehydratase large subunit: leuC; 3-isopropylmalate/(R)-2-methylmalate dehydratase small subunit: leuD.
Step 3: (2R,3S)-3-Isopropylmalate => 4-Methyl-2-oxopentanoate. (2R,3S)-3-Isopropylmalate + NAD+ <=> (2S)-2-Isopropyl-3-oxosuccinate + NADH + H+ (R04426, EC 1.1.1.85). Catalysed by 3-isopropylmalate dehydrogenase: leuB (MYXE_33930). Then: 4-Methyl-2-oxopentanoate + CO2 <=> (2S)-2-Isopropyl-3-oxosuccinate (R01652). Non-enzymatic.

[Reaction sequence 3 (genes listed for only part of it)]
Step 1: Pyruvate => (R)-2-Methylmalate. Reaction R07399. No gene is listed for this step.
Step 2: (R)-2-Methylmalate => 2-Methylmaleate. (R)-2-Methylmalate <=> 2-Methylmaleate + H2O (R03896, EC 4.2.1.35). Catalysed by 3-isopropylmalate/(R)-2-methylmalate dehydratase large subunit: leuC; 3-isopropylmalate/(R)-2-methylmalate dehydratase small subunit: leuD.
Step 3: 2-Methylmaleate => D-erythro-3-Methylmalate. 2-Methylmaleate + H2O <=> D-erythro-3-Methylmalate (R03898, EC 4.2.1.35). Catalysed by 3-isopropylmalate/(R)-2-methylmalate dehydratase large subunit: leuC; 3-isopropylmalate/(R)-2-methylmalate dehydratase small subunit: leuD.
Step 4: D-erythro-3-Methylmalate => 2-Oxobutanoate. 2-Oxobutanoate + CO2 + NADH + H+ <=> D-erythro-3-Methylmalate + NAD+ (R00994, EC 1.1.1.85). Catalysed by 3-isopropylmalate dehydrogenase: leuB.

[Further reactions]
- L-Threonine => 2-Oxobutanoate. L-Threonine <=> 2-Oxobutanoate + Ammonia (R00996, EC 4.3.1.19). Catalysed by threonine dehydratase: MYXE_27990, MYXE_28000.
- 3-Methyl-2-oxobutanoic acid <=> L-Valine. L-Valine + Pyruvate <=> 3-Methyl-2-oxobutanoic acid + L-Alanine (R01215, EC 2.6.1.66). Catalysed by alanine-synthesizing transaminase: aspC (MYXE_44900).
- L-Leucine <=> 4-Methyl-2-oxopentanoate. L-Leucine + 2-Oxoglutarate <=> 4-Methyl-2-oxopentanoate + L-Glutamate (R01090, EC 2.6.1.42). Catalysed by branched-chain amino acid aminotransferase: ilvE.

[Compounds on the reference map, across all species]
Pyruvate; Acetyl-CoA; 2-Oxobutanoate; L-Leucine; 3-Methyl-2-oxobutanoic acid; L-Valine; L-Threonine; 4-Methyl-2-oxopentanoate; L-Isoleucine; (S)-3-Methyl-2-oxopentanoic acid; 2-Methylmaleate; alpha-Isopropylmalate; (R)-2-Methylmalate; 2-Isopropylmaleate; 3-Hydroxy-3-methyl-2-oxobutanoic acid; (2S)-2-Isopropyl-3-oxosuccinate; (R)-2,3-Dihydroxy-3-methylbutanoate; (2R,3S)-3-Isopropylmalate; (S)-2-Aceto-2-hydroxybutanoate; (R)-2,3-Dihydroxy-3-methylpentanoate; (S)-2-Acetolactate; D-erythro-3-Methylmalate; (R)-3-Hydroxy-3-methyl-2-oxopentanoate

This pathway is Valine, leucine and isoleucine biosynthesis - Mycobacterium xenopi.
KEGG pathway mxe00290
Class: Metabolism > Amino acid metabolism

[Modules complete in this genome]
- Valine/isoleucine biosynthesis, pyruvate => valine / 2-oxobutanoate => isoleucine (M00019)
- Isoleucine biosynthesis, threonine => 2-oxobutanoate => isoleucine (M00570)
- Leucine biosynthesis, 2-oxoisovalerate => 2-oxoisocaproate (M00432)

[Related pathways]
- Glycine, serine and threonine metabolism; Valine, leucine and isoleucine degradation; Pyruvate metabolism
